Siroheme biosynthesis in Virgibacillus phasianinus

Class: Porphyrin-containing compound metabolism. Proteins placed by automatic annotation (unreviewed entries).

Sub-pathway: sirohydrochlorin from precorrin-2
Step 1 of 1: precorrin-2 dehydrogenase (EC 1.3.1.76). Genes: CFK37_08390 (A0A220U233)
  precorrin-2 + NAD(+) = sirohydrochlorin + NADH + 2 H(+) [RHEA:15613]
